1,4-dihydroxy-2-naphthoate biosynthesis in Chryseobacterium manosquense

Class: Quinol/quinone metabolism. Proteins placed by automatic annotation (unreviewed entries).

Sub-pathway: 1,4-dihydroxy-2-naphthoate from chorismate
Step 2 of 7: 2-succinyl-5-enolpyruvyl-6-hydroxy-3-cyclohexene-1-carboxylic-acid synthase (EC 2.2.1.9). Genes: menD (H0S70_10260, A0A7H1DUT3)
  isochorismate + 2-oxoglutarate + H(+) = 5-enolpyruvoyl-6-hydroxy-2-succinyl-cyclohex-3-ene-1-carboxylate + CO2 [RHEA:25593]
Step 6 of 7: 1,4-dihydroxy-2-naphthoyl-CoA synthase (EC 4.1.3.36). Genes: menB (H0S70_04940, A0A7H1DZB7)
  2-succinylbenzoyl-CoA + H(+) = 1,4-dihydroxy-2-naphthoyl-CoA + H2O [RHEA:26562]
